Phosphonate and phosphinate metabolism - Natronosporangium hydrolyticum
KEGG pathway nhy00440
Organism: Natronosporangium hydrolyticum (Prokaryotes > Bacteria > Actinomycetota > Natronosporangium)
Projected from a reference pathway through KEGG orthologs, so not all of it need apply to this organism.
Class: Metabolism > Metabolism of other amino acids

Natural products containing carbon-phosphorous bonds, so-called C-P compounds, are derivatives of phosphonate and phosphinate with substitution of alkyl group for hydrogen of phosphorus-hydrogen bonds. C-P compounds have been found in many organisms, but only protists and bacteria, mostly Actinobacteria, have biosynthetic capacity. A common reaction in the biosynthetic pathway is C-P bond forming reaction from phosphoenolpyruvate (PEP) to phosphonopyruvate (PnPy) catalyzed by PEP phosphomutase. 2-Aminoethylphosphonate (AEP) is the most abundant C-P compound in the natural world. AEP derivatives include phosphonoprotein, phosphonoglycan, and phosphonolipid. Other known C-P compounds are bioactive substances used in medicine (antibiotics) and agriculture (herbicide) such as fosfomycin, FR-33289, rhizocticin, and bialaphos.

[Reactions]
* Phosphoenolpyruvate <=> 3-Phosphonopyruvate (R00661, EC 5.4.2.9). Catalysed by phosphoenolpyruvate phosphomutase / 2-hydroxyethylphosphonate cytidylyltransferase: aepX (JQS43_02325).
* 3-Phosphonopyruvate => Phosphonoacetaldehyde. 3-Phosphonopyruvate <=> Phosphonoacetaldehyde + CO2 (R04053, EC 4.1.1.82). Catalysed by phosphonopyruvate decarboxylase: aepY (JQS43_02330).

[Compounds on the reference map, across all species]
Pyruvate; Acetate; Glycine; Formate; Phosphoenolpyruvate; Acetaldehyde; D-Ribose 5-phosphate; D-Ribose 1,5-bisphosphate; Methane; 3-Phosphonopyruvate; Phosphonoacetaldehyde; 2-Aminoethylphosphonate; L-Phosphinothricin; 2-Amino-3-phosphonopropanoate; CMP-2-aminoethylphosphonate; CMP-N-trimethyl-2-aminoethylphosphonate; Diacylglyceryl-2-aminoethylphosphonate; Diacylglyceryl-N-trimethyl-2-aminoethylphosphonate; Lipophosphonoglycan; (2-Amino-1-hydroxyethyl)phosphonate; N-Monomethyl-2-aminoethylphosphonate; N-Dimethyl-2-aminoethylphosphonate; Ceramide 2-aminoethylphosphonate; Phosphonoacetate; Ciliatocholate; 1-Carboxyvinyl carboxyphosphonate; 3-(Hydrohydroxyphosphoryl)pyruvate; 2-Hydroxyethylphosphonate; Hydroxymethylphosphonate; Phosphonoformate; Bialaphos; N-Trimethyl-2-aminoethylphosphonate; Rhizocticin B; 2-Oxo-4-phosphonobutanoate; FR 900098; Formylphosphonate; Rhizocticin A; Phosphonoformyl-CMP; 2-Phosphinomethylmalate; Deamino-alpha-keto-demethylphosphinothricin; N-Acetyldemethylphosphinothricin; N-Acetyldemethylphosphinothricin tripeptide; N-Acetylbialaphos; N-Acetylphosphinothricin; Rhizocticin C; Rhizocticin D; Demethylphosphinothricin; Methylphosphonate; alpha-D-Ribose 1-methylphosphonate 5-triphosphate; alpha-D-Ribose 1-methylphosphonate 5-phosphate; alpha-D-Ribose 1,2-cyclic phosphate 5-phosphate; D-Ribose 2,5-bisphosphate; 3-Phosphinomethylmalate; 2-Acetamidoethylphosphonate; N-Ethylacetamide; (R)-2-(Phosphonomethyl)malate; (1R)-(2-Amino-1-hydroxyethyl)phosphonate

[Related pathways]
* Glycolysis / Gluconeogenesis; Pentose phosphate pathway; Glycine, serine and threonine metabolism
